MapMan bin: Multi-process regulation > Programmed Cell Death (PCD) system > CPR5-CKI signalling pathway > regulatory nucleoporin (CPR5)
Species: Carica papaya
Database: MapMan bin assignment (PLAZA 5.0)
Identifier: 27.2.9.1
Parent bin: Multi-process regulation > Programmed Cell Death (PCD) system > CPR5-CKI signalling pathway

Genes assigned to this bin (1):
- Cpa.g.sc196.3
